Organism: Glycine max
Source: MapMan bin assignment (PLAZA 5.0)

Genes assigned to this bin (4):
LOC100778394, LOC100781715, LOC100784942, LOC100811499

MapMan bin: Multi-process regulation > phosphatidylinositol and inositol phosphate system > biosynthesis > phosphatidylinositol kinase activities > phosphatidylinositol 4-kinase activities > phosphatidylinositol 4-kinase (PI4K-beta)
Identifier: 27.5.1.4.2.2
Parent bin: Multi-process regulation > phosphatidylinositol and inositol phosphate system > biosynthesis > phosphatidylinositol kinase activities > phosphatidylinositol 4-kinase activities
